UMP biosynthesis via de novo pathway in Thryothorus ludovicianus

Class: Pyrimidine metabolism. Proteins placed by automatic annotation (unreviewed entries).

Sub-pathway: orotate from (S)-dihydroorotate (quinone route)
Step 1 of 1: dihydroorotate dehydrogenase (quinone) (EC 1.3.5.2). Genes: Dhodh (THRLUD_R00735, A0A7K7Y0R9)
  (S)-dihydroorotate + a quinone = orotate + a quinol [RHEA:30187]
